Protein lipoylation via endogenous pathway in Streptomyces tsukubensis NRRL18488

Class: Protein modification. Proteins placed by automatic annotation (unreviewed entries).

Sub-pathway: protein N(6)-(lipoyl)lysine from octanoyl-[acyl-carrier-protein]
Step 1 of 2: lipoyl(octanoyl) transferase (EC 2.3.1.181). Genes: lipB (STSU_026255, I2MX68)
  octanoyl-[ACP] + L-lysyl-[protein] = N(6)-octanoyl-L-lysyl-[protein] + holo-[ACP] + H(+) [RHEA:17665]
Step 2 of 2: lipoyl synthase (EC 2.8.1.8). Genes: lipA (STSU_026250, A0A7G3UL63)
  [[Fe-S] cluster scaffold protein carrying a second [4Fe-4S](2+) cluster] + N(6)-octanoyl-L-lysyl-[protein] + 2 oxidized [2Fe-2S]-[ferredoxin] + 2 S-adenosyl-L-methionine + 4 H(+) = [[Fe-S] cluster scaffold protein] + N(6)-[(R)-dihydrolipoyl]-L-lysyl-[protein] + 4 Fe(3+) + 2 hydrogen sulfide + 2 5'-deoxyadenosine + 2 L-methionine + 2 reduced [2Fe-2S]-[ferredoxin] [RHEA:16585]
